Organism: Staphylococcus piscifermentans. Proteins placed by automatic annotation (unreviewed entries).

Sub-pathway: (S)-malate from fumarate
Step 1 of 1: fumarate hydratase (EC 4.2.1.2). Genes: fumC (SPI02_23340, A0A239TY75)
  (S)-malate = fumarate + H2O [RHEA:12460]

Sub-pathway: oxaloacetate from (S)-malate (quinone route)
Step 1 of 1: malate dehydrogenase (quinone) (EC 1.1.5.4). Genes: mqo2 (SPI02_01620, A0A239TGS7), mqo (SPI02_21860, A0A239TPB6)
  (S)-malate + a quinone = a quinol + oxaloacetate [RHEA:46012]

Sub-pathway: isocitrate from oxaloacetate
Step 1 of 2: citrate synthase (unknown stereospecificity) (EC 2.3.3.16); citrate (Si)-synthase (EC 2.3.3.1). Genes: SPI02_07050 (A0A512QL00)
  oxaloacetate + acetyl-CoA + H2O = citrate + CoA + H(+) [RHEA:16845]
Step 2 of 2: aconitate hydratase (EC 4.2.1.3); 2-methylisocitrate dehydratase (EC 4.2.1.99). Genes: acnA (SPI02_01250, A0A239U710)
  citrate = D-threo-isocitrate [RHEA:10336]
  (2S,3R)-3-hydroxybutane-1,2,3-tricarboxylate = 2-methyl-cis-aconitate + H2O [RHEA:17941]

Sub-pathway: succinate from succinyl-CoA (ligase route)
Step 1 of 1: succinate--CoA ligase (ADP-forming) (EC 6.2.1.5); succinate--CoA ligase (GDP-forming) (EC 6.2.1.4). Genes: sucC (SPI02_08360, A0A239U7N0), sucD (SPI02_08370, A0A239U8X1)
  succinate + ATP + CoA = succinyl-CoA + ADP + phosphate [RHEA:17661]
  GTP + succinate + CoA = succinyl-CoA + GDP + phosphate [RHEA:22120]

Pathway: tricarboxylic acid cycle (carbohydrate metabolism) in Staphylococcus piscifermentans.
